# Bacterial secretion system - Chlamydia gallinacea
KEGG pathway cgz03070
Organism: Chlamydia gallinacea (Prokaryotes > Bacteria > Chlamydiota > Chlamydia)
The steps and any description are KEGG's general ones. This genome's genes are matched to them by orthology.
Class: Environmental Information Processing > Membrane transport

[Genes]
- M787_002090: type III secretion T3S chaperone [K04056]
- M787_002110: secretin [K03219]
- M787_004050: copN protein [K04058]
- M787_001515: EscJ/YscJ/HrcJ family type III secretion inner membrane ring protein [K03222]
- ssaR (M787_001530): EscR/YscR/HrcR family type III secretion system export apparatus protein [K03226]
- M787_001535: EscS/YscS/HrcS family type III secretion system export apparatus protein [K03227]
- M787_001540: preprotein translocase T [K03228]
- M787_004060: EscU/YscU/HrcU family type III secretion system export apparatus switch protein [K03229]
- M787_004055: EscV/YscV/HrcV family type III secretion system export apparatus protein [K03230]
- M787_002085: EscN/YscN/HrcN family type III secretion system ATPase [K03224; EC 7.4.2.8]
- M787_001525: type III secretion system protein [K03223]
- M787_001580: general secretion pathway protein GspD [K02453]
- M787_001570: general secretion pathway protein GspF [K02455]
- M787_001575: type II secretion system protein GspE [K02454; EC 7.4.2.8]
- M787_002825: preprotein translocase subunit SecD [K12257]
- M787_003390: preprotein translocase subunit SecG [K03075]
- M787_002475: preprotein translocase subunit SecY [K03076]
- M787_001230: preprotein translocase subunit YajC [K03210]
- M787_004120: membrane protein insertase YidC [K03217]
- secA (M787_001465): preprotein translocase subunit SecA [K03070; EC 7.4.2.8]
- M787_000785: signal recognition particle-docking protein FtsY [K03110]
- M787_000150: signal recognition particle protein [K03106; EC 3.6.5.4]
